Organism: Ginkgo biloba. Proteins placed by automatic annotation (unreviewed entries).

Other members. Genes: CLH (Q7Y0K5)

Pathway: chlorophyll degradation (porphyrin-containing compound metabolism) in Ginkgo biloba.
